AGORA2 Thermus scotoductus SA 01: Nucleotide interconversion
Organism: Thermus scotoductus SA 01
48 reactions and 26 genes.

1. Adenylate Kinase (ADK1), EC 2.7.4.3
   AMP + ATP <-> 2 ADP  (cytosol)
   Genes: TSC_RS10920

2. adenylate kinase (Inorganic triphosphate) (ADK2), EC 2.7.4.3
   AMP + triphosphate(5-) <-> ADP + Diphosphate  (cytosol)
   Genes: TSC_RS10920

3. Adenylate Cyclase (ADNCYC), EC 4.6.1.1
   ATP -> 3,5-cyclic AMP(1-) + Diphosphate  (cytosol)
   Genes: TSC_RS03480 or TSC_RS03480

4. ADPribose Diphosphatase (ADPRDP), EC 3.6.1.13
   ADPribose + Water -> AMP + 2 proton + alpha-D-Ribose 5-phosphate  (cytosol)
   Genes: TSC_RS05040 or TSC_RS03435

5. Adenylosuccinate Synthase (ADSS), EC 6.3.4.4
   L-aspartate + GTP + IMP -> N6-(1,2-Dicarboxyethyl)-AMP + GDP + 2 proton + hydrogenphosphate  (cytosol)
   Genes: TSC_RS11110

6. 3, 5-Bisphosphate Nucleotidase (BPNT), EC 3.1.3.7, 3.1.3.97
   Water + adenosine 3,5-bismonophosphate(4-) -> AMP + hydrogenphosphate  (cytosol)

7. ATPcytidine 5-Phosphotransferase (CYTDK1), EC 2.7.1.213, 2.7.1.48
   ATP + Cytidine -> ADP + CMP + proton  (cytosol)
   Genes: TSC_RS07015 or TSC_RS09800

8. cytidine kinase (GTP) (CYTDK2), EC 2.7.1.213, 2.7.1.48
   Cytidine + GTP -> CMP + GDP + proton  (cytosol)
   Genes: TSC_RS07015 or TSC_RS09800

9. Cytidylate Kinase (CMP) (CYTK1), EC 2.7.4.14, 2.7.4.25
   ATP + CMP <-> ADP + CDP  (cytosol)
   Genes: TSC_RS09895

10. Nucleoside-Diphosphate Kinase (ATP:CDP) (NDPK3), EC 2.7.4.6
   ATP + CDP <-> ADP + CTP  (cytosol)
   Genes: TSC_RS00045

11. dCTP deaminase (DCTPD2), EC 3.5.4.13
   CTP + Water + proton -> Ammonium + UTP  (cytosol)
   Genes: TSC_RS03170

12. CTP Synthase (NH3) (CTPS1), EC 6.3.4.2
   ATP + Ammonium + UTP -> ADP + CTP + 2 proton + hydrogenphosphate  (cytosol)
   Genes: TSC_RS10390

13. UTPcytidine 5-phosphotransferase (CYTDK4), EC 2.7.1.48
   Cytidine + UTP -> CMP + proton + UDP  (cytosol)
   Genes: TSC_RS07015 or TSC_RS09800

14. Nucleoside-Diphosphate Kinase (ATP:UDP) (NDPK2), EC 2.7.4.6
   ATP + UDP <-> ADP + UTP  (cytosol)
   Genes: TSC_RS00045

15. Ribonucleoside-Diphosphate Reductase (CDP) (RNDR3), EC 1.17.4.1
   CDP + Reduced thioredoxin -> dCDP + Water + Oxidized thioredoxin  (cytosol)
   Genes: TSC_RS05965 or TSC_RS05970

16. Cytidylate Kinase (dCMP) (CYTK2), EC 2.7.4.13, 2.7.4.14, 2.7.4.25
   ATP + dCMP <-> ADP + dCDP  (cytosol)
   Genes: TSC_RS09895

17. Nucleoside-Diphosphate Kinase (ATP:dCDP) (NDPK7), EC 2.7.4.6
   ATP + dCDP <-> ADP + dCTP  (cytosol)
   Genes: TSC_RS00045

18. dCTP deaminase (DCTPD), EC 3.5.4.13
   dCTP + Water + proton -> dUTP + Ammonium  (cytosol)
   Genes: TSC_RS03170

19. Nucleoside-Diphosphate Kinase (ATP:dUDP) (NDPK6), EC 2.7.4.6
   ATP + dUDP <-> ADP + dUTP  (cytosol)
   Genes: TSC_RS00045

20. Deoxyuridine Kinase (ATP:Deoxyuridine) (DURIK1), EC 2.7.1.145, 2.7.1.21
   ATP + Deoxyuridine -> ADP + dUMP + proton  (cytosol)
   Genes: TSC_RS07055

21. Deoxyuridine Phosphorylase (DURIPP), EC 2.4.2.1, 2.4.2.2, 2.4.2.3, 2.4.2.4
   Deoxyuridine + hydrogenphosphate <-> 2-Deoxy-D-ribose 1-phosphate + uracil  (cytosol)
   Genes: (TSC_RS03820 or TSC_RS02710) or TSC_RS01565

22. Guanylate Kinase (GMP:ATP) (GK1), EC 2.7.4.8
   ATP + GMP <-> ADP + GDP  (cytosol)
   Genes: TSC_RS10765

23. IMP Dehydrogenase (IMPD), EC 1.1.1.205
   Water + IMP + Nicotinamide adenine dinucleotide -> proton + Nicotinamide adenine dinucleotide - reduced + Xanthosine 5-phosphate  (cytosol)
   Genes: TSC_RS02360

24. 5-Nucleotidase (XMP) (NTD10), EC 3.1.3.5
   Water + Xanthosine 5-phosphate -> hydrogenphosphate + xanthosine  (cytosol)
   Genes: TSC_RS02510

25. Purine-Nucleoside Phosphorylase (Xanthosine) (PUNP7), EC 2.4.2.-, 2.4.2.1
   hydrogenphosphate + xanthosine <-> alpha-D-Ribose 1-phosphate + Xanthine  (cytosol)
   Genes: TSC_RS02710 or TSC_RS03820

26. Purine-Nucleoside Phosphorylase (Adenosine) (PUNP1), EC 2.4.2.1
   Adenosine + hydrogenphosphate <-> Adenine + alpha-D-Ribose 1-phosphate  (cytosol)
   Genes: TSC_RS03820 or TSC_RS02710

27. Nucleoside-Diphosphate Kinase (ATP:GDP) (NDPK1), EC 2.7.4.6
   ATP + GDP <-> ADP + GTP  (cytosol)
   Genes: TSC_RS00045

28. 5-Nucleotidase (AMP) (NTD7), EC 3.1.3.5
   AMP + Water -> Adenosine + hydrogenphosphate  (cytosol)
   Genes: TSC_RS02510

29. 5-Nucleotidase (GMP) (NTD9), EC 3.1.3.5
   GMP + Water -> Guanosine + hydrogenphosphate  (cytosol)
   Genes: TSC_RS02510

30. guanosine-3,5-bis(diphosphate) 3-diphosphatase (PPGPPDP), EC 3.1.7.2
   Water + Guanosine 3,5-bis(diphosphate) -> GDP + Diphosphate  (cytosol)
   Genes: TSC_RS01215 or TSC_RS12520

31. Ribonucleoside-Diphosphate Reductase (ADP) (RNDR1), EC 1.17.4.1
   ADP + Reduced thioredoxin -> dADP + Water + Oxidized thioredoxin  (cytosol)
   Genes: TSC_RS05965 or TSC_RS05970

32. guanylate kinase (GMPdATP) (GK2), EC 2.7.4.8
   dATP + GMP <-> dADP + GDP  (cytosol)
   Genes: TSC_RS10765

33. Nucleoside-Diphosphate Kinase (ATP:dADP) (NDPK8), EC 2.7.4.6
   ATP + dADP <-> ADP + dATP  (cytosol)
   Genes: TSC_RS00045

34. ATP:AMP Phosphotransferase Ec:2.7.4.11 (r0345)
   ATP + dAMP(2-) <-> ADP + dADP  (cytosol)
   Genes: TSC_RS10920

35. Ribonucleoside-Diphosphate Reductase (GDP) (RNDR2), EC 1.17.4.1
   GDP + Reduced thioredoxin -> dGDP + Water + Oxidized thioredoxin  (cytosol)
   Genes: TSC_RS05965 or TSC_RS05970

36. Deoxyguanylate Kinase (dGMP:ATP) (DGK1), EC 2.7.4.12, 2.7.4.13, 2.7.4.8
   ATP + dGMP <-> ADP + dGDP  (cytosol)
   Genes: TSC_RS10765

37. Nucleoside-Diphosphate Kinase (ATP:dGDP) (NDPK5), EC 2.7.4.6
   ATP + dGDP <-> ADP + dGTP  (cytosol)
   Genes: TSC_RS00045

38. Ribonucleoside-Diphosphate Reductase (UDP) (RNDR4), EC 1.17.4.1
   Reduced thioredoxin + UDP -> dUDP + Water + Oxidized thioredoxin  (cytosol)
   Genes: TSC_RS05965 or TSC_RS05970

39. Sulfate Adenylyltransferase (SADT), EC 2.7.7.4
   ATP + proton + sulfate -> 5-adenylyl sulfate(2-) + Diphosphate  (cytosol)
   Genes: TSC_RS05775

40. Thymidine Kinase (ATP:Thymidine) (TMDK1), EC 2.7.1.145, 2.7.1.21
   ATP + Thymidine -> ADP + dTMP + proton  (cytosol)
   Genes: TSC_RS07055

41. DTMP Kinase (DTMPK), EC 2.7.4.12, 2.7.4.13, 2.7.4.9
   ATP + dTMP -> ADP + dTDP  (cytosol)
   Genes: TSC_RS10500

42. Nucleoside-Diphosphate Kinase (ATP:dTDP) (NDPK4), EC 2.7.4.6
   ATP + dTDP <-> ADP + dTTP  (cytosol)
   Genes: TSC_RS00045

43. ITPcytidine 5-phosphotransferase (CYTDK3), EC 2.7.4.14
   Cytidine + ITP(3-) -> CMP + proton + IDP(3-)  (cytosol)
   Genes: TSC_RS09895

44. Nucleoside-Diphosphate Kinase (ATP:IDP) (NDPK9), EC 2.7.4.6
   ATP + IDP(3-) <-> ADP + ITP(3-)  (cytosol)
   Genes: TSC_RS00045

45. Deoxyadenosine Kinase (DADNK), EC 2.7.1.145, 2.7.1.74, 2.7.1.76
   ATP + 2-deoxyadenosine -> ADP + dAMP(2-) + proton  (cytosol)
   Genes: (TSC_RS09150 or TSC_RS09155) and (TSC_RS09150 or TSC_RS09155)

46. 5-Nucleotidase (dAMP) (NTD6), EC 3.1.3.5, 3.1.3.89
   dAMP(2-) + Water -> 2-deoxyadenosine + hydrogenphosphate  (cytosol)
   Genes: TSC_RS02510

47. 5-Nucleotidase (dGMP) (NTD8), EC 3.1.3.5, 3.1.3.89
   dGMP + Water -> Deoxyguanosine + hydrogenphosphate  (cytosol)
   Genes: TSC_RS02510

48. ATP:Deoxyguanosine 5-Phosphotransferase (r0456), EC 2.7.1.113
   ATP + Deoxyguanosine -> ADP + dGMP + proton  (cytosol)
   Genes: (TSC_RS09155 or TSC_RS09150) and (TSC_RS09150 or TSC_RS09155)